GDP-alpha-D-mannose biosynthesis in Sorghum bicolor

Class: Nucleotide-sugar biosynthesis. Proteins placed by automatic annotation (unreviewed entries).

Sub-pathway: alpha-D-mannose 1-phosphate from D-fructose 6-phosphate
Step 1 of 2: mannose-6-phosphate isomerase (EC 5.3.1.8). Genes: SORBI_3005G176100 (A0A1B6PT89), SORBI_3003G087900 (A0A1B6Q241)
  D-mannose 6-phosphate = D-fructose 6-phosphate [RHEA:12356]
Step 2 of 2: phosphomannomutase (EC 5.4.2.8). Genes: SORBI_3006G271500 (C5YAM6), SORBI_3006G008200 (A0A1B6PJD3)
  alpha-D-mannose 1-phosphate = D-mannose 6-phosphate [RHEA:11140]

Not placed at a step:
Other members. Genes: SORBI_3002G100900 (C5X2X0), SORBI_3003G355200 (C5XPS1), SORBI_3001G424500 (A0A1B6QP69)
